A KEGG organism pathway
Organism: Roseicyclus elongatus (Prokaryotes > Bacteria > Alphaproteobacteria > Roseicyclus)
The steps and any description are KEGG's general ones. This genome's genes are matched to them by orthology.

[Genes]
* roselon_01716: Ornithine decarboxylase / Arginine decarboxylase [K01581; EC 4.1.1.17]
* roselon_01780: Ornithine decarboxylase / Arginine decarboxylase [K01581; EC 4.1.1.17]
* roselon_00897: Ubiquinol-cytochrome C reductase iron-sulfur subunit [K00411; EC 7.1.1.8]

This pathway is Efferocytosis - Roseicyclus elongatus.
KEGG pathway red04148
Class: Cellular Processes > Transport and catabolism
